A KEGG organism pathway
Organism: Ruficoccus sp. ZRK36 (Prokaryotes > Bacteria > Verrucomicrobiota > Ruficoccus)
The steps and any description are KEGG's general ones. This genome's genes are matched to them by orthology.
Only part of this genome's gene assignments is listed here.

Reactions:
Squalene <=> Diploptene (R07322, EC 5.4.99.17). Catalysed by squalene-hopene/tetraprenyl-beta-curcumene cyclase: shc (K0V07_00965).
Squalene => Diplopterol. Squalene + H2O <=> Diplopterol (R07323, EC 4.2.1.129). Catalysed by squalene-hopene/tetraprenyl-beta-curcumene cyclase: shc.

Name of this pathway: Sesquiterpenoid and triterpenoid biosynthesis - Ruficoccus sp. ZRK36
KEGG pathway rufi00909
Class: Metabolism > Metabolism of terpenoids and polyketides
